One subsystem of EMBL GEMs Hylemonella gracilis ATCC 19624, a genome-scale metabolic model of Hylemonella gracilis ATCC 19624: 3 reactions and 1 gene.
The model file names no subsystems; reactions are grouped by the subsystem or pathway that their identifiers have in BiGG, VMH, KEGG or MetaCyc, so a group may be only a fragment of its pathway.

1. Dihydropyrimidinase (5,6-dihydrouracil), EC 3.5.2.2
   5,6-dihydrouracil + H2O => H+ + N-Carbamoyl-beta-alanine  (cytosol)

2. B-ureidopropionase, EC 3.5.1.6
   2 H+ + H2O + N-Carbamoyl-beta-alanine => Beta-Alanine + CO2 + Ammonium  (cytosol)
   Genes: WP_039852162.1

3. Dihydrouracil dehydrogenase (NADP), EC 1.3.1.2
   5,6-dihydrouracil + NADP+ <=> H+ + NADPH + Uracil  (cytosol)

Subsystem: Pyrimidine catabolism